Thiamine diphosphate biosynthesis in Jacana jacana

Class: Cofactor biosynthesis. Proteins placed by automatic annotation (unreviewed entries).

Sub-pathway: thiamine diphosphate from thiamine
Step 1 of 1. Genes: Tpk1 (JACJAC_R09356, A0A7L2Z0V5)
  thiamine + UTP = thiamine diphosphate + UMP + H(+) [RHEA:79423]
